MapMan bin: Protein biosynthesis > ribosome biogenesis > rRNA biosynthesis > ITS1 rRNA removal > pre-rRNA cleavage factor (SLX9)
Species: Malus domestica
Database: MapMan bin assignment (PLAZA 5.0)
Identifier: 17.1.1.8.2
Parent bin: Protein biosynthesis > ribosome biogenesis > rRNA biosynthesis > ITS1 rRNA removal

Genes assigned to this bin (3):
- MD05G1087800
- MD08G1229200
- MD15G1423200
